Carbohydrate-active enzymes of one genome, by CAZy family (locus or protein name [GenBank protein]).
Glycoside Hydrolases (GH) in 9 proteins; GlycosylTransferases (GT) in 3 proteins; Carbohydrate Esterases (CE) in 1 proteins; Carbohydrate-Binding Modules (CBM) in 2 proteins

GH1
  I7633_04135 [QVJ97078.1]
GH13
  I7633_00920 [QVJ97386.1]
  I7633_03760 [QVJ97017.1]
GH31
  I7633_00715 [QVJ97353.1]
GH38
  I7633_04150 [QVJ97081.1]
GH65
  I7633_00915 [QVJ97385.1]
GH170
  I7633_04130 [QVJ97077.1]
GT2
  I7633_04395 [QVJ97127.1]
  I7633_00515 [QVJ97318.1]
GTnc
  I7633_03880 [QVJ97037.1]
CE9
  I7633_02510 (NagA) [QVJ96798.1]
CBM34+GH13
  I7633_00875 [QVJ97377.1]
  I7633_00880 [QVJ97378.1]

The entry described above is Mycoplasma mycoides subsp. capri My-325.